Pathway: Thiamine metabolism - Pseudomonas viridiflava
KEGG pathway pvd00730
Organism: Pseudomonas viridiflava (Prokaryotes > Bacteria > other Gammaproteobacteria > Pseudomonas)
Genes are placed on KEGG's reference pathway by orthology. The organism may not use every step.
Only part of this genome's gene assignments is listed here.
Class: Metabolism > Metabolism of cofactors and vitamins

Thiamine biosynthesis, prokaryotes, AIR (+ DXP/glycine) => TMP/TPP (module M00895, partly present)
1. Sulfur-carrier protein => Adenylyl-[sulfur-carrier protein]. Reaction R07459.
2. Adenylyl-[sulfur-carrier protein] => Thiocarboxy-[sulfur-carrier protein]. [Enzyme]-S-sulfanylcysteine + Adenylyl-[sulfur-carrier protein] + Reduced acceptor <=> AMP + Thiocarboxy-[sulfur-carrier protein] + [Enzyme]-cysteine + Acceptor (R07461, EC 2.8.1.4). Catalysed by tRNA uracil 4-sulfurtransferase: thiI (CFBP1590__4977).
3. New starting compound: Glycine => Iminoglycine. Glycine + Oxygen <=> Iminoglycine + Hydrogen peroxide (R07463, EC 1.4.3.19). Catalysed by glycine oxidase: CFBP1590__1028.
4. 1-Deoxy-D-xylulose 5-phosphate + Iminoglycine + Thiocarboxy-[sulfur-carrier protein] => 2-[(2R,5Z)-2-Carboxy-4-methylthiazol-5(2H)-ylidene]ethyl phosphate. 1-Deoxy-D-xylulose 5-phosphate + Iminoglycine + Thiocarboxy-[sulfur-carrier protein] <=> 2-[(2R,5Z)-2-Carboxy-4-methylthiazol-5(2H)-ylidene]ethyl phosphate + Sulfur-carrier protein + 2 H2O (R10247, EC 2.8.1.10). Catalysed by thiazole synthase: thiG (CFBP1590__4885).
5. 2-[(2R,5Z)-2-Carboxy-4-methylthiazol-5(2H)-ylidene]ethyl phosphate => 2-(2-Carboxy-4-methylthiazol-5-yl)ethyl phosphate. Reaction R09977.
6. New starting compound: Aminoimidazole ribotide => 4-Amino-2-methyl-5-(phosphooxymethyl)pyrimidine. Aminoimidazole ribotide + S-Adenosyl-L-methionine <=> 4-Amino-2-methyl-5-(phosphooxymethyl)pyrimidine + 5'-Deoxyadenosine + L-Methionine + Formate + CO (R03472, EC 4.1.99.17). Catalysed by phosphomethylpyrimidine synthase: thiC (CFBP1590__4794).
7. 4-Amino-2-methyl-5-(phosphooxymethyl)pyrimidine => 4-Amino-5-hydroxymethyl-2-methylpyrimidine diphosphate. ATP + 4-Amino-2-methyl-5-(phosphooxymethyl)pyrimidine <=> ADP + 4-Amino-5-hydroxymethyl-2-methylpyrimidine diphosphate (R04509, EC 2.7.4.7). Catalysed by hydroxymethylpyrimidine/phosphomethylpyrimidine kinase: CFBP1590__4682.
8. 4-Amino-5-hydroxymethyl-2-methylpyrimidine diphosphate + 2-(2-Carboxy-4-methylthiazol-5-yl)ethyl phosphate => Thiamin monophosphate. 4-Amino-5-hydroxymethyl-2-methylpyrimidine diphosphate + 2-(2-Carboxy-4-methylthiazol-5-yl)ethyl phosphate <=> Thiamin monophosphate + Diphosphate + CO2 (R10712, EC 2.5.1.3). Catalysed by thiamine-phosphate pyrophosphorylase: thiE (CFBP1590__4683).
9. Thiamin monophosphate => Thiamin diphosphate. ATP + Thiamin monophosphate <=> ADP + Thiamin diphosphate (R00617, EC 2.7.4.16). Catalysed by thiamine-monophosphate kinase: thiL (CFBP1590_0802).

Thiamine salvage pathway, HMP/HET => TMP (module M00899, partly present)
1. 5-(2-Hydroxyethyl)-4-methylthiazole => 4-Methyl-5-(2-phosphooxyethyl)thiazole. Reaction R04448.
2. New starting compound: 4-Amino-5-hydroxymethyl-2-methylpyrimidine => 4-Amino-2-methyl-5-(phosphooxymethyl)pyrimidine. ATP + 4-Amino-5-hydroxymethyl-2-methylpyrimidine <=> ADP + 4-Amino-2-methyl-5-(phosphooxymethyl)pyrimidine (R03471, EC 2.7.1.49). Catalysed by hydroxymethylpyrimidine/phosphomethylpyrimidine kinase: CFBP1590__4682.
3. 4-Amino-2-methyl-5-(phosphooxymethyl)pyrimidine => 4-Amino-5-hydroxymethyl-2-methylpyrimidine diphosphate. Reaction R04509 (CFBP1590__4682), as in step 7 of module M00895.
4. 4-Amino-5-hydroxymethyl-2-methylpyrimidine diphosphate + 4-Methyl-5-(2-phosphooxyethyl)thiazole => Thiamin monophosphate. 4-Amino-5-hydroxymethyl-2-methylpyrimidine diphosphate + 4-Methyl-5-(2-phosphooxyethyl)thiazole <=> Diphosphate + Thiamin monophosphate (R03223, EC 2.5.1.3). Catalysed by thiamine-phosphate pyrophosphorylase: thiE.

Further reactions
- Thiamin monophosphate => Thiamine. Thiamin monophosphate + H2O <=> Thiamine + Orthophosphate (R02135, EC 3.1.3.100). Catalysed by ribosome biogenesis GTPase / thiamine phosphate phosphatase: rsgA (CFBP1590__4773).
- Thiamin diphosphate => Thiamin monophosphate. Thiamin diphosphate + H2O <=> Thiamin monophosphate + Orthophosphate (R00615, EC 3.6.1.-). Catalysed by ribosome biogenesis GTPase / thiamine phosphate phosphatase: rsgA.
- Thiamin diphosphate => Thiamin triphosphate. Thiamin diphosphate + ADP <=> Thiamin triphosphate + AMP (R11319, EC 2.7.4.3). Catalysed by adenylate kinase: adk (CFBP1590__4072).
- D-Glyceraldehyde 3-phosphate + Pyruvate => 1-Deoxy-D-xylulose 5-phosphate. Pyruvate + D-Glyceraldehyde 3-phosphate <=> 1-Deoxy-D-xylulose 5-phosphate + CO2 (R05636, EC 2.2.1.7). Catalysed by 1-deoxy-D-xylulose-5-phosphate synthase: dxs (CFBP1590_0805).
- [Enzyme]-cysteine + L-Cysteine => [Enzyme]-S-sulfanylcysteine. [Enzyme]-cysteine + L-Cysteine <=> [Enzyme]-S-sulfanylcysteine + L-Alanine (R07460, EC 2.8.1.7). Catalysed by cysteine desulfurase: iscS (CFBP1590_0377), iscS (CFBP1590__3316), iscS (CFBP1590__4159).
